Menaquinone biosynthesis in Actinokineospora cianjurensis

Class: Quinol/quinone metabolism. Proteins placed by automatic annotation (unreviewed entries).

Sub-pathway: menaquinol from 1,4-dihydroxy-2-naphthoate
Step 1 of 2: 1,4-dihydroxy-2-naphthoate polyprenyltransferase (EC 2.5.1.74). Genes: menA (CLV68_1185, A0A421B837)
  an all-trans-polyprenyl diphosphate + 1,4-dihydroxy-2-naphthoate + H(+) = a 2-demethylmenaquinol + CO2 + diphosphate [RHEA:26478]
Step 2 of 2: demethylmenaquinone methyltransferase (EC 2.1.1.163). Genes: menG (CLV68_1203, A0A421B8K4)
  a 2-demethylmenaquinol + S-adenosyl-L-methionine = a menaquinol + S-adenosyl-L-homocysteine + H(+) [RHEA:42640]

Not placed at a step:
Member: o-succinylbenzoate synthase (EC 4.2.1.113). Genes: menC (CLV68_0204, A0A421B674)
  (1R,6R)-6-hydroxy-2-succinyl-cyclohexa-2,4-diene-1-carboxylate = 2-succinylbenzoate + H2O [RHEA:10196]
Member: 2-succinyl-5-enolpyruvyl-6-hydroxy-3-cyclohexene-1-carboxylic-acid synthase (EC 2.2.1.9). Genes: menD (CLV68_1191, A0A421B847)
  isochorismate + 2-oxoglutarate + H(+) = 5-enolpyruvoyl-6-hydroxy-2-succinyl-cyclohex-3-ene-1-carboxylate + CO2 [RHEA:25593]
Member: 1,4-dihydroxy-2-naphthoyl-CoA synthase (EC 4.1.3.36). Genes: menB (CLV68_1189, A0A421B918)
  2-succinylbenzoyl-CoA + H(+) = 1,4-dihydroxy-2-naphthoyl-CoA + H2O [RHEA:26562]
